A KEGG organism pathway
Organism: Peptostreptococcus anaerobius (Prokaryotes > Bacteria > Clostridia > Peptostreptococcus)
Derived from the reference map by orthology, which does not show that the pathway is active here.
Only part of this genome's gene assignments is listed here.

## Genes
- secE (M1L67_09335): preprotein translocase subunit SecE [K03073]
- secG (M1L67_06390): preprotein translocase subunit SecG [K03075]
- secY (M1L67_00845): preprotein translocase subunit SecY [K03076]
- ffh (M1L67_03325): signal recognition particle subunit SRP54 [K03106; EC 3.6.5.4]
- ftsY (M1L67_03315): fused signal recognition particle receptor [K03110]
- yajC (M1L67_05835): preprotein translocase subunit YajC [K03210]

The pathway described above: Bacterial secretion system - Peptostreptococcus anaerobius
KEGG pathway panb03070
Class: Environmental Information Processing > Membrane transport
